L-valine biosynthesis in Trichoderma gamsii

Class: Amino-acid biosynthesis. Proteins placed by automatic annotation (unreviewed entries).

Sub-pathway: L-valine from pyruvate
Step 1 of 4: acetolactate synthase (EC 2.2.1.6). Genes: TGAM01_v207633 (A0A2P4ZGI3), TGAM01_v205253 (A0A2P4ZNH9)
  2 pyruvate + H(+) = (2S)-2-acetolactate + CO2 [RHEA:25249]
Step 2 of 4: ketol-acid reductoisomerase (NADP(+)) (EC 1.1.1.86); ketol-acid reductoisomerase [NAD(P)(+)] (EC 1.1.1.383). Genes: TGAM01_v202832 (A0A2P4ZVP2)
  (2R)-2,3-dihydroxy-3-methylbutanoate + NADP(+) = (2S)-2-acetolactate + NADPH + H(+) [RHEA:22068]
  (2R,3R)-2,3-dihydroxy-3-methylpentanoate + NADP(+) = (S)-2-ethyl-2-hydroxy-3-oxobutanoate + NADPH + H(+) [RHEA:13493]
Step 3 of 4: dihydroxy-acid dehydratase (EC 4.2.1.9). Genes: TGAM01_v205991 (A0A0W7V9R8), TGAM01_v210256 (A0A2P4Z9A1)
  (2R)-2,3-dihydroxy-3-methylbutanoate = 3-methyl-2-oxobutanoate + H2O [RHEA:24809]
  (2R,3R)-2,3-dihydroxy-3-methylpentanoate = (S)-3-methyl-2-oxopentanoate + H2O [RHEA:27694]

Not placed at a step:
Other members. Genes: TGAM01_v205380 (A0A0W7VHV8)
